Pyrimidine biosynthesis in Tellurirhabdus rosea U15T

Genome GCF_026278345.1 (Bacteroidota); 9 of 10 orthologous groups present.

- PyrB, Asparta (COG0540; Hte carbamoyltransferase, catalytic subunit): ORG26_RS16695 (WP_266363747.1, 306 aa)
- AllB, Dihydroorotase (COG0044; EC 3.5.2.3): ORG26_RS14100 (WP_266362811.1, 445 aa), ORG26_RS18950 (WP_266364564.1, 444 aa)
  (S)-dihydroorotate + H2O = N-carbamoyl-L-aspartate + H(+)
- PyrD, Dihydroorotate dehydrogenase (COG0167; EC 1.3.5.2): ORG26_RS07530 (WP_266368135.1, 348 aa)
  (S)-dihydroorotate + a quinone = orotate + a quinol
- PyrE, Orotate phosphoribosyltransferase (COG0461; EC 2.4.2.10): ORG26_RS17505 (WP_266369433.1, 207 aa)
  orotidine 5'-phosphate + diphosphate = orotate + 5-phospho-alpha-D-ribose 1-diphosphate
- PyrF, Orotidine-5'-phosphate decarboxylase (COG0284; EC 4.1.1.23): ORG26_RS06310 (WP_266367719.1, 270 aa)
  orotidine 5'-phosphate + H(+) = UMP + CO2
- Adk, Adenylate kinase (COG0563; EC 2.7.4.3): ORG26_RS14195 (WP_266362847.1, 192 aa)
  AMP + ATP = 2 ADP
- PyrH, Uridylate kinase (COG0528; EC 2.7.4.22): ORG26_RS04010 (WP_266367238.1, 238 aa)
  UMP + ATP = UDP + ADP
- Ndk, Nucleoside diphosphate kinase (COG0105; EC 2.7.4.6): ORG26_RS08670 (WP_266368480.1, 139 aa)
  (1) a ribonucleoside 5'-diphosphate + ATP = a ribonucleoside 5'-triphosphate + ADP. (2) a 2'-deoxyribonucleoside 5'-diphosphate + ATP = a 2'-deoxyribonucleoside 5'-triphosphate + ADP
- PyrG, CTP synthase (UTP-ammonia lyase) (COG0504; EC 6.3.4.2): ORG26_RS22000 (WP_266365698.1, 554 aa)
  UTP + L-glutamine + ATP + H2O = CTP + L-glutamate + ADP + phosphate + 2 H(+)
Not found in this genome: PyrC (COG0418)
